Iron-sulfur cluster biosynthesis in Pseudomonas orientalis

Class: Cofactor biosynthesis. Proteins placed by automatic annotation (unreviewed entries).

Member: cysteine desulfurase (EC 2.8.1.7). Genes: iscS (SAMN04490197_2600, A0A1H2FJN3)
  (sulfur carrier)-H + L-cysteine = (sulfur carrier)-SH + L-alanine [RHEA:43892]
